Peroxisome - Maridesulfovibrio salexigens
KEGG pathway dsa04146
Organism: Maridesulfovibrio salexigens (Prokaryotes > Bacteria > Thermodesulfobacteriota > Maridesulfovibrio)
The steps and any description are KEGG's general ones. This genome's genes are matched to them by orthology.
Class: Cellular Processes > Transport and catabolism

[Genes]
Desal_0743: AMP-dependent synthetase and ligase [K01897; EC 6.2.1.3]
Desal_2464: AMP-dependent synthetase and ligase [K01897; EC 6.2.1.3]
Desal_1093: Isocitrate dehydrogenase (NADP(+)) [K00031; EC 1.1.1.42]
Desal_0521: 4-coumarate--CoA ligase [K01897; EC 6.2.1.3]
